Pathway: Acarbose and validamycin biosynthesis - Legionella antarctica
KEGG pathway lant00525
Organism: Legionella antarctica (Prokaryotes > Bacteria > other Gammaproteobacteria > Legionella)
Derived from the reference map by orthology, which does not show that the pathway is active here.
Class: Metabolism > Biosynthesis of other secondary metabolites

[Reactions]
D-Glucose 1-phosphate => dTDP-glucose. dTTP + D-Glucose 1-phosphate <=> Diphosphate + dTDP-glucose (R02328, EC 2.7.7.24). Catalysed by glucose-1-phosphate thymidylyltransferase: rmlA (TUM19329_13270).
dTDP-glucose => dTDP-4-oxo-6-deoxy-D-glucose. dTDP-glucose <=> dTDP-4-oxo-6-deoxy-D-glucose + H2O (R06513, EC 4.2.1.46). Catalysed by dTDP-glucose 4,6-dehydratase: rffG (TUM19329_13280).

[Compounds on the reference map, across all species]
D-Glucose 1-phosphate; dTDP-glucose; dTDP-4-amino-4,6-dideoxy-D-glucose; Acarbose; dTDP-4-oxo-6-deoxy-D-glucose; Validamycin A; 2-epi-5-epi-Valiolone; 2-epi-5-epi-Valiolone 7-phosphate; 5-epi-Valiolone 7-phosphate; 5-epi-Valiolone; 2-Keto-5-epi-valiolone; Valienone; Valienone 7-phosphate; Salbostatin; Cetoniacytone A; Validoxylamine A; alpha-D-Sedoheptulopyranose 7-phosphate; Acarbose 7IV-phosphate; 5-epi-Valiolol 7-phosphate; 1-epi-Valienol 7-phosphate; 1,7-Diphospho-1-epi-valienol; NDP-1-epi-valienol 7-phosphate; dTDP-acarviose-7-phosphate; 1-epi-Valienol 1-phosphate; NDP-1-epi-valienol; Salbostatin 6'-phosphate; Validamine 7-phosphate; Validone 7-phosphate; Validoxylamine A 7'-phosphate; 2-Amino-5-epi-valiolone; 2-Aminovalienone; Cetoniacytone B; Validamycin B; Valienol 1-phosphate; GDP-valienol; Valienol 7-phosphate

[Related pathways]
Pentose phosphate pathway; Amino sugar and nucleotide sugar metabolism
